Pathway: Histidine metabolism - Acidithiobacillus thiooxidans
KEGG pathway atx00340
Organism: Acidithiobacillus thiooxidans (Prokaryotes > Bacteria > other Pseudomonadota > Acidithiobacillus)
Derived from the reference map by orthology, which does not show that the pathway is active here.
Class: Metabolism > Amino acid metabolism

Histidine biosynthesis, PRPP => histidine (module M00026, complete in this genome):
Step 1: 5-Phospho-alpha-D-ribose 1-diphosphate <=> 1-(5-Phospho-D-ribosyl)-ATP. 1-(5-Phospho-D-ribosyl)-ATP + Diphosphate <=> ATP + 5-Phospho-alpha-D-ribose 1-diphosphate (R01071, EC 2.4.2.17). Catalysed by ATP phosphoribosyltransferase: hisG (GCD22_00191); ATP phosphoribosyltransferase regulatory subunit: hisZ (GCD22_00996).
Step 2: 1-(5-Phospho-D-ribosyl)-ATP => Phosphoribosyl-AMP. 1-(5-Phospho-D-ribosyl)-ATP + H2O <=> Phosphoribosyl-AMP + Diphosphate (R04035, EC 3.6.1.31). Catalysed by phosphoribosyl-AMP cyclohydrolase / phosphoribosyl-ATP pyrophosphohydrolase: hisI (GCD22_00184).
Step 3: Phosphoribosyl-AMP => 5-(5-Phospho-D-ribosylaminoformimino)-1-(5-phosphoribosyl)-imidazole-4-carboxamide. Phosphoribosyl-AMP + H2O <=> 5-(5-Phospho-D-ribosylaminoformimino)-1-(5-phosphoribosyl)-imidazole-4-carboxamide (R04037, EC 3.5.4.19). Catalysed by phosphoribosyl-AMP cyclohydrolase / phosphoribosyl-ATP pyrophosphohydrolase: hisI.
Step 4: 5-(5-Phospho-D-ribosylaminoformimino)-1-(5-phosphoribosyl)-imidazole-4-carboxamide <=> N-(5'-Phospho-D-1'-ribulosylformimino)-5-amino-1-(5''-phospho-D-ribosyl)-4-imidazolecarboxamide (R04640, EC 5.3.1.16). Catalysed by phosphoribosylformimino-5-aminoimidazole carboxamide ribotide isomerase: hisA (GCD22_00186).
Step 5: N-(5'-Phospho-D-1'-ribulosylformimino)-5-amino-1-(5''-phospho-D-ribosyl)-4-imidazolecarboxamide => D-erythro-1-(Imidazol-4-yl)glycerol 3-phosphate. N-(5'-Phospho-D-1'-ribulosylformimino)-5-amino-1-(5''-phospho-D-ribosyl)-4-imidazolecarboxamide + L-Glutamine <=> D-erythro-1-(Imidazol-4-yl)glycerol 3-phosphate + 1-(5'-Phosphoribosyl)-5-amino-4-imidazolecarboxamide + L-Glutamate (R04558, EC 4.3.2.10). Catalysed by imidazole glycerol-phosphate synthase subunit HisF: hisF (GCD22_00185); imidazole glycerol-phosphate synthase subunit HisH: hisH (GCD22_00187).
Step 6: D-erythro-1-(Imidazol-4-yl)glycerol 3-phosphate => 3-(Imidazol-4-yl)-2-oxopropyl phosphate. D-erythro-1-(Imidazol-4-yl)glycerol 3-phosphate <=> 3-(Imidazol-4-yl)-2-oxopropyl phosphate + H2O (R03457, EC 4.2.1.19). Catalysed by imidazoleglycerol-phosphate dehydratase: hisB (GCD22_00188).
Step 7: 3-(Imidazol-4-yl)-2-oxopropyl phosphate <=> L-Histidinol phosphate. L-Histidinol phosphate + 2-Oxoglutarate <=> 3-(Imidazol-4-yl)-2-oxopropyl phosphate + L-Glutamate (R03243, EC 2.6.1.9). Catalysed by histidinol-phosphate aminotransferase: hisC2 (GCD22_02433), hisC1 (GCD22_00189).
Step 8: L-Histidinol phosphate => L-Histidinol. Reaction R03013. No gene is listed for this step.
Step 9: L-Histidinol => L-Histidinal. L-Histidinol + NAD+ <=> L-Histidinal + NADH + H+ (R03012, EC 1.1.1.23). Catalysed by histidinol dehydrogenase: hisD (GCD22_00190).
Step 10: L-Histidinal => L-Histidine. L-Histidinal + H2O + NAD+ <=> L-Histidine + NADH + H+ (R01163, EC 1.1.1.23). Catalysed by histidinol dehydrogenase: hisD.

Modules complete in this genome:
* Histidine biosynthesis, PRPP => histidine (M00026)
